L-methionine biosynthesis via salvage pathway in Gloeocapsopsis dulcis AAB1 = 1H9

Class: Amino-acid biosynthesis. Proteins placed by automatic annotation (unreviewed entries).

Sub-pathway: S-methyl-5-thio-alpha-D-ribose 1-phosphate from S-methyl-5'-thioadenosine (phosphorylase route)
Step 1 of 1: S-methyl-5'-thioadenosine phosphorylase (EC 2.4.2.28). Genes: mtnP (BWI75_09565, A0A6N8FUQ8)
  S-methyl-5'-thioadenosine + phosphate = 5-(methylsulfanyl)-alpha-D-ribose 1-phosphate + adenine [RHEA:11852]

Sub-pathway: L-methionine from S-methyl-5-thio-alpha-D-ribose 1-phosphate
Step 1 of 6: S-methyl-5-thioribose-1-phosphate isomerase (EC 5.3.1.23). Genes: mtnA (BWI75_09235, A0A6N8FWK1)
  5-(methylsulfanyl)-alpha-D-ribose 1-phosphate = 5-(methylsulfanyl)-D-ribulose 1-phosphate [RHEA:19989]
